One subsystem of KBase model GCF_000317085.1, a genome-scale metabolic model of Pseudanabaenococcus habilitatus PCC 7502: 18 reactions and 13 genes.
The model file names no subsystems; reactions are grouped by the subsystem or pathway that their identifiers have in BiGG, VMH, KEGG or MetaCyc, so a group may be only a fragment of its pathway.

reaction | equation | compartment | EC | gene rule | PMID
5,6,7,8-tetrahydrobiopterin:NAD+ oxidoreductase | NADH + H+ + Dihydrobiopterin <-> NAD + Tetrahydrobiopterin | cytosol | 1.5.1.34, 1.6.99.7 | SYN7502_RS03705 | -
Tetrahydrobiopterin:NADP+ oxidoreductase | NADP + Tetrahydrobiopterin <-> NADPH + H+ + 6-Lactoyl-5,6,7,8-tetrahydropterin | cytosol | 1.1.1.153 | SYN7502_RS08395 | -
6-Lactoyl-5,6,7,8-tetrahydropterin:NADP+ 2'-oxidoreductase | NADP + 6-Lactoyl-5,6,7,8-tetrahydropterin <-> NADPH + H+ + 6-Pyruvoyltetrahydropterin | cytosol | 1.1.1.153, 1.1.1.220 | SYN7502_RS08395 | -
2-amino-4-hydroxy-6-(erythro-1,2,3-trihydroxypropyl) dihydropteridine triphosphate lyase | 7,8-Dihydroneopterin 3'-triphosphate <-> Triphosphate + 6-Pyruvoyltetrahydropterin | cytosol | 4.2.3.12 | SYN7502_RS06775 | -
5,6,7,8-tetrahydrobiopterin:NADP+ oxidoreductase | NADPH + H+ + Dihydrobiopterin <-> NADP + Tetrahydrobiopterin | cytosol | 1.5.1.34 | SYN7502_RS03705 | -
chorismate:L-glutamine aminotransferase | L-Glutamine + Chorismate <-> L-Glutamate + ADC | cytosol | 2.6.1.85 | SYN7502_RS10595 or SYN7502_RS10595 or SYN7502_RS03145 | -
7,8-dihydropteroate:L-glutamate ligase (ADP-forming) | ATP + L-Glutamate + Dihydropteroate -> ADP + Phosphate + H+ + Dihydrofolate | cytosol | 6.3.2.12, 6.3.2.17 | SYN7502_RS05095 | -
Tetrahydrofolate:L-glutamate gamma-ligase (ADP-forming) | ATP + L-Glutamate + Tetrahydrofolate -> ADP + Phosphate + H+ + THF-L-glutamate | cytosol | 6.3.2.17 | SYN7502_RS05095 | -
4-amino-4-deoxychorismate pyruvate-lyase | ADC -> Pyruvate + H+ + ABEE | cytosol | 4.1.3.38 | - | -
2-amino-4-hydroxy-6-hydroxymethyl-7,8-dihydropteridine-diphosphate:4-aminobenzoate 2-amino-4-hydroxydihydropteridine-6-methenyltransferase | ABEE + 2-Amino-4-hydroxy-6-hydroxymethyl-7-8-dihydropteridinediphosphate -> PPi + H+ + Dihydropteroate | cytosol | 2.5.1.15 | SYN7502_RS14560 | -
2-amino-4-hydroxy-6-hydroxymethyl-7,8-dihydropteridine:4-aminobenzoate 2-amino-4-hydroxydihydropteridine-6-methenyltransferase | ABEE + 6-hydroxymethyl dihydropterin <-> H2O + Dihydropteroate | cytosol | 2.5.1.15 | SYN7502_RS14560 | -
GTP 8,9-hydrolase | H2O + GTP -> Formamidopyrimidine nucleoside triphosphate | cytosol | 3.5.4.16 | SYN7502_RS15270 | -
formamidopyrimidine nucleoside triphosphate amidohydrolase | H2O + Formamidopyrimidine nucleoside triphosphate <-> Formate + H+ + 2,5-Diaminopyrimidine nucleoside triphosphate | cytosol | 3.5.4.16 | SYN7502_RS15270 | -
2,5-Diaminopyrimidine nucleoside triphosphate mutase | 2,5-Diaminopyrimidine nucleoside triphosphate <-> 2,5-Diamino-6-(5'-triphosphoryl-3',4'-trihydroxy-2'-oxopentyl)- amino-4-oxopyrimidine | cytosol | 3.5.4.16 | SYN7502_RS15270 | -
2-Amino-4-hydroxy-6-(erythro-1,2,3-trihydroxypropyl) dihydropteridine triphosphate hydrolase | 2,5-Diamino-6-(5'-triphosphoryl-3',4'-trihydroxy-2'-oxopentyl)- amino-4-oxopyrimidine -> H2O + 7,8-Dihydroneopterin 3'-triphosphate | cytosol | 3.5.4.16 | SYN7502_RS15270 | -
2-Amino-4-hydroxy-6-(erythro-1,2,3-trihydroxypropyl) dihydropteridine triphosphate phosphohydrolase (alkaline optimum) | 3 H2O + 7,8-Dihydroneopterin 3'-triphosphate -> 3 Phosphate + 3 H+ + Dihydroneopterin | cytosol | 3.1.3.1 | SYN7502_RS16570 and SYN7502_RS04400 and SYN7502_RS18745 | -
2-amino-4-hydroxy-6-(D-erythro-1,2,3-trihydroxypropyl)-7,8-dihydropteridine glycolaldehyde-lyase | Dihydroneopterin <-> Glycolaldehyde + 6-hydroxymethyl dihydropterin | cytosol | 4.1.2.25 | SYN7502_RS17070 | -
ATP:2-amino-4-hydroxy-6-hydroxymethyl-7,8-dihydropteridine 6'-pyrophosphotransferase | ATP + 6-hydroxymethyl dihydropterin <-> AMP + H+ + 2-Amino-4-hydroxy-6-hydroxymethyl-7-8-dihydropteridinediphosphate | cytosol | 2.7.6.3 | SYN7502_RS02125 | -

Subsystem: Folate biosynthesis